A KEGG organism pathway
Organism: Adhaeribacter radiodurans (Prokaryotes > Bacteria > Bacteroidota > Adhaeribacter)
Genes are placed on KEGG's reference pathway by orthology. The organism may not use every step.

[Reaction sequence 1]
(1) Chorismate => Anthranilate. Chorismate + Ammonia <=> Anthranilate + Pyruvate + H2O (R00985, EC 4.1.3.27). Catalysed by anthranilate synthase component I: HUW48_14930; anthranilate synthase component II: HUW48_14920. Alternatively: Chorismate + L-Glutamine <=> Anthranilate + Pyruvate + L-Glutamate (R00986, EC 4.1.3.27). Catalysed by anthranilate synthase component I: HUW48_14930; anthranilate synthase component II: HUW48_14920.
(2) Anthranilate <=> N-(5-Phospho-D-ribosyl)anthranilate. N-(5-Phospho-D-ribosyl)anthranilate + Diphosphate <=> Anthranilate + 5-Phospho-alpha-D-ribose 1-diphosphate (R01073, EC 2.4.2.18). Catalysed by anthranilate phosphoribosyltransferase: trpD (HUW48_14915).
(3) N-(5-Phospho-D-ribosyl)anthranilate <=> 1-(2-Carboxyphenylamino)-1-deoxy-D-ribulose 5-phosphate (R03509, EC 5.3.1.24). Catalysed by phosphoribosylanthranilate isomerase: HUW48_10430, HUW48_14905.
(4) 1-(2-Carboxyphenylamino)-1-deoxy-D-ribulose 5-phosphate <=> Indoleglycerol phosphate. 1-(2-Carboxyphenylamino)-1-deoxy-D-ribulose 5-phosphate <=> Indoleglycerol phosphate + CO2 + H2O (R03508, EC 4.1.1.48). Catalysed by indole-3-glycerol phosphate synthase: trpC (HUW48_14910).
(5) Indoleglycerol phosphate <=> L-Tryptophan. L-Serine + Indoleglycerol phosphate <=> L-Tryptophan + D-Glyceraldehyde 3-phosphate + H2O (R02722, EC 4.2.1.20). Catalysed by tryptophan synthase alpha chain: HUW48_14895; tryptophan synthase beta chain: trpB (HUW48_14900).

[Reaction sequence 2 (genes listed for only part of it)]
(1) Phosphoenolpyruvate + D-Erythrose 4-phosphate => 2-Dehydro-3-deoxy-D-arabino-heptonate 7-phosphate. Phosphoenolpyruvate + D-Erythrose 4-phosphate + H2O <=> 2-Dehydro-3-deoxy-D-arabino-heptonate 7-phosphate + Orthophosphate (R01826, EC 2.5.1.54). Catalysed by 3-deoxy-7-phosphoheptulonate synthase: aroF (HUW48_14890).
(2) 2-Dehydro-3-deoxy-D-arabino-heptonate 7-phosphate => 3-Dehydroquinate. 2-Dehydro-3-deoxy-D-arabino-heptonate 7-phosphate <=> 3-Dehydroquinate + Orthophosphate (R03083, EC 4.2.3.4). Catalysed by 3-dehydroquinate synthase: aroB (HUW48_15050), HUW48_23340.
(3) 3-Dehydroquinate <=> 3-Dehydroshikimate. 3-Dehydroquinate <=> 3-Dehydroshikimate + H2O (R03084, EC 4.2.1.10). Catalysed by 3-dehydroquinate dehydratase II: aroQ (HUW48_07860).
(4) 3-Dehydroshikimate <=> Shikimate. Reaction R02413. No gene is listed for this step.
(5) Shikimate => Shikimate 3-phosphate. ATP + Shikimate <=> ADP + Shikimate 3-phosphate (R02412, EC 2.7.1.71). Catalysed by shikimate kinase: HUW48_18260.
(6) Shikimate 3-phosphate <=> 5-O-(1-Carboxyvinyl)-3-phosphoshikimate. Phosphoenolpyruvate + Shikimate 3-phosphate <=> Orthophosphate + 5-O-(1-Carboxyvinyl)-3-phosphoshikimate (R03460, EC 2.5.1.19). Catalysed by 3-phosphoshikimate 1-carboxyvinyltransferase: aroA (HUW48_15045).
(7) 5-O-(1-Carboxyvinyl)-3-phosphoshikimate => Chorismate. 5-O-(1-Carboxyvinyl)-3-phosphoshikimate <=> Chorismate + Orthophosphate (R01714, EC 4.2.3.5). Catalysed by chorismate synthase: aroC (HUW48_15920).

[Reaction sequence 3]
(1) Chorismate <=> Prephenate (R01715, EC 5.4.99.5). Catalysed by chorismate mutase: HUW48_17975.
(2) Prephenate => Phenylpyruvate. Prephenate <=> Phenylpyruvate + H2O + CO2 (R01373, EC 4.2.1.51). Catalysed by prephenate dehydratase: HUW48_17965.
(3) Phenylpyruvate <=> L-Phenylalanine. L-Phenylalanine + 2-Oxoglutarate <=> Phenylpyruvate + L-Glutamate (R00694, EC 2.6.1.1, 2.6.1.9). Catalysed by aspartate aminotransferase: HUW48_10825, HUW48_12995; histidinol-phosphate aminotransferase: hisC (HUW48_10475), HUW48_25510.

[Reaction sequence 4]
(1) Chorismate <=> Prephenate. Reaction R01715 (HUW48_17975), as in step 1 of reaction sequence 3.
(2) Prephenate <=> 3-(4-Hydroxyphenyl)pyruvate. Prephenate + NAD+ <=> 3-(4-Hydroxyphenyl)pyruvate + CO2 + NADH + H+ (R01728, EC 1.3.1.12). Catalysed by prephenate dehydrogenase: HUW48_11410.
(3) 3-(4-Hydroxyphenyl)pyruvate <=> L-Tyrosine. L-Tyrosine + 2-Oxoglutarate <=> 3-(4-Hydroxyphenyl)pyruvate + L-Glutamate (R00734, EC 2.6.1.1, 2.6.1.9). Catalysed by aspartate aminotransferase: HUW48_10825, HUW48_12995; histidinol-phosphate aminotransferase: hisC, HUW48_25510.

[Further reactions]
L-Arogenate => L-Phenylalanine. L-Arogenate <=> L-Phenylalanine + H2O + CO2 (R00691, EC 4.2.1.51). Catalysed by prephenate dehydratase: HUW48_17965.
Indoleglycerol phosphate <=> Indole. Indoleglycerol phosphate <=> Indole + D-Glyceraldehyde 3-phosphate (R02340, EC 4.2.1.20). Catalysed by tryptophan synthase alpha chain: HUW48_14895; tryptophan synthase beta chain: trpB.
Indole => L-Tryptophan. L-Serine + Indole <=> L-Tryptophan + H2O (R00674, EC 4.2.1.20). Catalysed by tryptophan synthase alpha chain: HUW48_14895; tryptophan synthase beta chain: trpB.

This pathway is Phenylalanine, tyrosine and tryptophan biosynthesis - Adhaeribacter radiodurans.
KEGG pathway add00400
Class: Metabolism > Amino acid metabolism

[Modules complete in this genome]
Tryptophan biosynthesis, chorismate => tryptophan (M00023)
